Pathway: IgSF CAM signaling - Triticum urartu (red wild einkorn wheat)
KEGG pathway tua04517
Organism: Triticum urartu (red wild einkorn wheat) (Eukaryotes > Plants > Monocots > Grass family)
Genes are placed on KEGG's reference pathway by orthology. The organism may not use every step.

Genes
* 125529584: shaggy-related protein kinase delta isoform X1 [K03083; EC 2.7.11.26]
* 125529672: shaggy-related protein kinase kappa-like isoform X1 [K03083; EC 2.7.11.26]
* 125552914: mitogen-activated protein kinase kinase 1 [K04368; EC 2.7.12.2]
* 125513494: Ras-related C3 botulinum toxin substrate 1 [K04392]
* 125514620: Ras-related C3 botulinum toxin substrate 1 [K04392]
* 125522572: Ras-related C3 botulinum toxin substrate 1 [K04392]
* ROP9 (125537214): Ras-related C3 botulinum toxin substrate 1 [K04392]
* 125543367: Ras-related C3 botulinum toxin substrate 1 [K04392]
* ARPC4 (125553161): actin related protein 2/3 complex, subunit 4 [K05755]
* LOC125515458 (125515458): actin related protein 2/3 complex, subunit 1A/1B [K05757]
* DIS2 (125544251): actin-related protein 2/3 complex subunit 2A [K05758]
* LOC125545410 (125545410): 3-phosphoinositide-dependent protein kinase 1-like isoform X1 [K06276; EC 2.7.11.1]
* 125510727: tubulin alpha [K07374]
* 125529152: tubulin alpha [K07374]
* 125536532: tubulin alpha [K07374]
* 125550491: tubulin alpha [K07374]
* 125552488: tubulin alpha [K07374]
* 125510798: tubulin beta [K07375]
* 125511527: tubulin beta [K07375]
* 125516174: tubulin beta [K07375]
* 125518317: tubulin beta [K07375]
* 125522562: tubulin beta [K07375]
* 125528350: tubulin beta [K07375]
* TUB6 (125545108): tubulin beta [K07375]
* 125550209: tubulin beta [K07375]
* 125550212: tubulin beta [K07375]
* 125550227: tubulin beta [K07375]
* ARP2 (125545322): actin-related protein 2 [K17260]
* 125529062: actin-related protein 3 [K18584]
